Pathway: Monoterpenoid biosynthesis - Quercus lobata (valley oak)
KEGG pathway qlo00902
Organism: Quercus lobata (valley oak) (Eukaryotes > Plants > Eudicots > Beech family)
Genes are placed on KEGG's reference pathway by orthology. The organism may not use every step.
Only part of this genome's gene assignments is listed here.
Class: Metabolism > Metabolism of terpenoids and polyketides

Monoterpenoids (C10 terpenoids) are a group of terpenoids consisting of two isoprene units. They are derived from geranyl diphosphate (GPP). Most monoterpenoids are volatile oils with highly distinctive aromas and flavors, such as essential oils, turpentine, and oleoresins of coniferous plants. This map shows some examples. The monoterpene ketone l-menthone is specifically converted to l-menthol and d-neomenthol in mature peppermint leaves. The iridoids constitute a family of highly oxygenated monoterpenes, mixtures of which are present in many medicinal plants, such as valerian. They are derived from geraniol or nerol via oxidation of a terminal methyl group. The cyclopentane ring of loganin can itself be cleaved in a further P450-dependent step, leading to secologanin, which provides the carbon skeleton for many powerfully bioactive secondary metabolites of indole alkaloids.

## Reactions
  (+)-Borneol => (+)-Camphor. (+)-Borneol + NAD+ <=> (+)-Camphor + NADH + H+ (R02944, EC 1.1.1.198). Catalysed by (+)-borneol dehydrogenase: 115952522, 115953718.
  (6E)-8-Hydroxygeraniol => (6E)-8-Oxogeranial. (6E)-8-Hydroxygeraniol + 2 NADP+ <=> (6E)-8-Oxogeranial + 2 NADPH + 2 H+ (R08499, EC 1.1.1.324). Catalysed by 8-hydroxygeraniol dehydrogenase: 115950210, 115950657, 115950658, 115989470, 115994249, 115994250, 115994453, 115994455, 115995220, 115995349, 115995451, 115995452.
  (-)-Menthone => (+)-Neomenthol. (+)-Neomenthol + NADP+ <=> (-)-Menthone + NADPH + H+ (R02548, EC 1.1.1.208). Catalysed by (+)-neomenthol dehydrogenase: 115957011, 115957013, 115958621, 115958622, 115958624, 115958627, 115959825, 115959826, 115959827, 115971993, 115972004, 115972005, 115972119, 115972121, 115972122, 115972505, 115982595, 115986302, 115986358.
